# Cell cycle organisation > mitosis and meiosis > meiotic recombination > meiotic crossover > class II interference-insensitive crossover pathway > Holliday junction resolvase (SEND1)

Organism: Populus trichocarpa
Source: MapMan bin assignment (PLAZA 5.0)

Genes assigned to this bin (1):
- LOC7454502 (single-strand DNA endonuclease 1)

Identifier: 13.3.5.5.2.4
Parent bin: Cell cycle organisation > mitosis and meiosis > meiotic recombination > meiotic crossover > class II interference-insensitive crossover pathway
